Organism: Magnolia biondii
Source: MapMan bin assignment (PLAZA 5.0)

Genes assigned to this bin (6):
MBI02_g32745_MAGBIO, MBI10_g00757_MAGBIO, MBI13_g05973_MAGBIO, MBI17_g30294_MAGBIO, MBI17_g34763_MAGBIO, MBI19_g18848_MAGBIO

MapMan bin: Cell cycle organisation > cell cycle control > cyclin-dependent regulation > cyclin activities > cyclin (CYCT)
Identifier: 13.1.1.1.9
Parent bin: Cell cycle organisation > cell cycle control > cyclin-dependent regulation > cyclin activities
